Organism: Candidatus Endomicrobium trichonymphae Rs-D17, genome GCF_000146025.2 (Other_Bacteria); 1 of 37 orthologous groups of one pathway present.

- MltE, Lytic murein transglycosylase or regulatory protein (may contain LysM/invasin domain), includes type III secretion system proteins IagB/IpgF/YsaH (COG0741): H0I88_RS03455 (WP_015423489.1, 189 aa)
Not found in this genome: FlgN (COG3418), LcrH (COG6021), LcrQ (COG6030), SctA (COG6009), SctB (COG6010), SctD (COG6011), SctE (COG5613), SctF (COG6012), SctG (COG3126), SctI (COG6013), SctJ (COG4669), SctK (COG6014), SctL (COG1317), SctN (COG1157), SctO (COG6015), SctP (COG6016), SctQ (COG1886), SctR (COG4790), SctS (COG4794), SctT (COG4791), SctU (COG4792), SctV (COG4789), SctW (COG6017), SycN (COG6023), TyeA (COG6024), YlqH (COG2257), YopE (COG6025), YopH (COG5599), YopM (COG4886), YopP (COG6026), YopR (COG6028), YopT (COG6029), YscB (COG6020), YscE (COG6019), YscG (COG6018), YscX (COG6022)

Pathway or system: Type III secretion system.
